A KEGG organism pathway
Organism: Chryseobacterium carnipullorum (Prokaryotes > Bacteria > Bacteroidota > Chryseobacterium)
Projected from a reference pathway through KEGG orthologs, so not all of it need apply to this organism.

[Reaction sequence 1]
1) Pyruvate + Thiamin diphosphate => 2-(alpha-Hydroxyethyl)thiamine diphosphate. Pyruvate + Thiamin diphosphate <=> 2-(alpha-Hydroxyethyl)thiamine diphosphate + CO2 (R00014, EC 1.2.4.1). Catalysed by pyruvate dehydrogenase E1 component subunit alpha: pdhA (EG346_20490); pyruvate dehydrogenase E1 component subunit beta: EG346_11320.
2) 2-(alpha-Hydroxyethyl)thiamine diphosphate + Enzyme N6-(lipoyl)lysine <=> [Dihydrolipoyllysine-residue acetyltransferase] S-acetyldihydrolipoyllysine + Thiamin diphosphate (R03270, EC 1.2.4.1). Catalysed by pyruvate dehydrogenase E1 component subunit alpha: pdhA; pyruvate dehydrogenase E1 component subunit beta: EG346_11320.
3) [Dihydrolipoyllysine-residue acetyltransferase] S-acetyldihydrolipoyllysine <=> Acetyl-CoA + Enzyme N6-(dihydrolipoyl)lysine. Acetyl-CoA + Enzyme N6-(dihydrolipoyl)lysine <=> CoA + [Dihydrolipoyllysine-residue acetyltransferase] S-acetyldihydrolipoyllysine (R02569, EC 2.3.1.12). Catalysed by pyruvate dehydrogenase E2 component (dihydrolipoyllysine-residue acetyltransferase): EG346_20485.
Alternative to steps 1-3: Pyruvate => Acetyl-CoA. Pyruvate + CoA + NAD+ <=> Acetyl-CoA + CO2 + NADH + H+ (R00209, EC 1.2.1.104). Catalysed by pyruvate dehydrogenase E1 component subunit alpha: pdhA; pyruvate dehydrogenase E1 component subunit beta: EG346_11320; dihydrolipoyl dehydrogenase: lpdA (EG346_14695), lpdA (EG346_17820), lpdA (EG346_22415); pyruvate dehydrogenase E2 component (dihydrolipoyllysine-residue acetyltransferase): EG346_20485.
4) Enzyme N6-(dihydrolipoyl)lysine <=> Enzyme N6-(lipoyl)lysine. Enzyme N6-(dihydrolipoyl)lysine + NAD+ <=> Enzyme N6-(lipoyl)lysine + NADH + H+ (R07618, EC 1.8.1.4). Catalysed by dihydrolipoyl dehydrogenase: lpdA.

[Reaction sequence 2]
1) Phosphoenolpyruvate + CO2 => Oxaloacetate. Orthophosphate + Oxaloacetate <=> H2O + Phosphoenolpyruvate + CO2 (R00345, EC 4.1.1.31). Catalysed by phosphoenolpyruvate carboxylase: EG346_22385.
2) Oxaloacetate <=> (S)-Malate. (S)-Malate + NAD+ <=> Oxaloacetate + NADH + H+ (R00342, EC 1.1.1.37). Catalysed by malate dehydrogenase: EG346_12435.

[Further reactions]
(S)-Malate <=> Pyruvate + CO2. (S)-Malate + NADP+ <=> Pyruvate + CO2 + NADPH + H+ (R00216, EC 1.1.1.40). Catalysed by malate dehydrogenase (oxaloacetate-decarboxylating)(NADP+): EG346_02915.
Phosphoenolpyruvate => Pyruvate. ATP + Pyruvate <=> ADP + Phosphoenolpyruvate (R00200, EC 2.7.1.40). Catalysed by pyruvate kinase: pyk (EG346_09360).
Acetate <=> Acetyl adenylate. ATP + Acetate <=> Diphosphate + Acetyl adenylate (R00316, EC 6.2.1.1). Catalysed by acetyl-CoA synthetase: acs (EG346_22250).
Acetyl adenylate <=> Acetyl-CoA. Acetyl adenylate + CoA <=> AMP + Acetyl-CoA (R00236, EC 6.2.1.1). Catalysed by acetyl-CoA synthetase: acs.
Acetyl-CoA => Acetoacetyl-CoA. 2 Acetyl-CoA <=> CoA + Acetoacetyl-CoA (R00238, EC 2.3.1.9). Catalysed by acetyl-CoA C-acetyltransferase: EG346_05080, EG346_18370.
Acetyl-CoA => (S)-Malate. (S)-Malate + CoA <=> Acetyl-CoA + H2O + Glyoxylate (R00472, EC 2.3.3.9). Catalysed by malate synthase: aceB (EG346_11115).
Pyruvate => Acetate. Pyruvate + Ubiquinone + H2O <=> Acetate + Ubiquinol + CO2 (R03145, EC 1.2.5.1). Catalysed by pyruvate dehydrogenase (quinone): EG346_07440.
Acetyl-CoA => Malonyl-CoA. ATP + Acetyl-CoA + HCO3- <=> ADP + Orthophosphate + Malonyl-CoA (R00742, EC 6.4.1.2). Catalysed by acetyl-CoA carboxylase, biotin carboxylase subunit: accC (EG346_08875); acetyl-CoA carboxylase carboxyl transferase subunit alpha: EG346_08810; acetyl-CoA carboxylase carboxyl transferase subunit beta: accD (EG346_06200); acetyl-CoA carboxylase biotin carboxyl carrier protein: accB (EG346_08880).
Acetyl-CoA => alpha-Isopropylmalate. alpha-Isopropylmalate + CoA <=> Acetyl-CoA + 3-Methyl-2-oxobutanoic acid + H2O (R01213, EC 2.3.3.13). Catalysed by 2-isopropylmalate synthase: EG346_19570.
Oxaloacetate <=> Phosphoenolpyruvate. ATP + Oxaloacetate <=> ADP + Phosphoenolpyruvate + CO2 (R00341, EC 4.1.1.49). Catalysed by phosphoenolpyruvate carboxykinase (ATP): pckA (EG346_04315).
Phosphoenolpyruvate => Pyruvate. Nucleoside triphosphate + Pyruvate <=> NDP + Phosphoenolpyruvate (R02320, EC 2.7.1.40). Catalysed by pyruvate kinase: pyk.
(S)-Malate <=> Fumarate. (S)-Malate <=> Fumarate + H2O (R01082, EC 4.2.1.2). Catalysed by fumarate hydratase, class I: EG346_07575; fumarate hydratase, class II: fumC (EG346_07570).
(S)-Malate <=> Oxaloacetate. (S)-Malate + FAD <=> Oxaloacetate + FADH2 (R01257, EC 1.1.5.4). Catalysed by malate dehydrogenase (quinone): mqo (EG346_01560).
Ethanol <=> Acetaldehyde. Ethanol + NADP+ <=> Acetaldehyde + NADPH + H+ (R00746, EC 1.1.1.2). Catalysed by alcohol dehydrogenase (NADP+): EG346_09705.
Acetaldehyde <=> Acetate. Acetaldehyde + NAD+ + H2O <=> Acetate + NADH + H+ (R00710, EC 1.2.1.3). Catalysed by aldehyde dehydrogenase (NAD+): EG346_09385, EG346_14600, EG346_18125.
Acetaldehyde <=> Acetate. Acetaldehyde + NADP+ + H2O <=> Acetate + NADPH + H+ (R00711, EC 1.2.1.-). Catalysed by aldehyde dehydrogenase: EG346_13180.
Ethanol <=> Acetaldehyde. Ethanol + NAD+ <=> Acetaldehyde + NADH + H+ (R00754, EC 1.1.1.1). Catalysed by alcohol dehydrogenase: EG346_00710; alcohol dehydrogenase, propanol-preferring: adhP (EG346_13185).
(R)-S-Lactoylglutathione => (R)-Lactate. (R)-S-Lactoylglutathione + H2O <=> Glutathione + (R)-Lactate (R01736, EC 3.1.2.6). Catalysed by hydroxyacylglutathione hydrolase: EG346_00015, EG346_07415, EG346_10770.
(R)-S-Lactoylglutathione <=> Methylglyoxal. (R)-S-Lactoylglutathione <=> Glutathione + Methylglyoxal (R02530, EC 4.4.1.5). Catalysed by lactoylglutathione lyase: EG346_01695, EG346_12470.

This pathway is Pyruvate metabolism - Chryseobacterium carnipullorum.
KEGG pathway ccau00620
Class: Metabolism > Carbohydrate metabolism

[Modules complete in this genome]
CAM (Crassulacean acid metabolism), dark (M00168)
Pyruvate oxidation, pyruvate => acetyl-CoA (M00307)
